Complex: Predicted complex GTSE1-PLEKHA5
Organism: Homo sapiens
Complex Portal accession: CPX-11307

Components:
PLEKHA5 (Pleckstrin homology domain-containing family A member 5, UniProt Q9HAU0)
GTSE1 (G2 and S phase-expressed protein 1, UniProt Q9NYZ3)

hu.MAP: huMAP3_01751.1
Evidence: machine learning method evidence used in automatic assertion (ECO:0008004)